# DNA damage response > nonhomologous end-joining (NHEJ) repair > protein ADP-ribosyltransferase (PARP3)

Organism: Schrenkiella parvula
Source: MapMan bin assignment (PLAZA 5.0)

Genes assigned to this bin (1):
- Sp6g22780

Identifier: 14.4.4
Parent bin: DNA damage response > nonhomologous end-joining (NHEJ) repair
